Type III secretion system in Oxalobacter formigenes HC-1

Genome GCF_002127965.1 (Betaproteobacteria); 1 of 37 orthologous groups present.

- MltE, Lytic murein transglycosylase or regulatory protein (may contain LysM/invasin domain), includes type III secretion system proteins IagB/IpgF/YsaH (COG0741): BRW83_RS00840 (WP_231284525.1, 622 aa), BRW83_RS02575 (WP_231284513.1, 282 aa)
Not found in this genome: FlgN (COG3418), LcrH (COG6021), LcrQ (COG6030), SctA (COG6009), SctB (COG6010), SctD (COG6011), SctE (COG5613), SctF (COG6012), SctG (COG3126), SctI (COG6013), SctJ (COG4669), SctK (COG6014), SctL (COG1317), SctN (COG1157), SctO (COG6015), SctP (COG6016), SctQ (COG1886), SctR (COG4790), SctS (COG4794), SctT (COG4791), SctU (COG4792), SctV (COG4789), SctW (COG6017), SycN (COG6023), TyeA (COG6024), YlqH (COG2257), YopE (COG6025), YopH (COG5599), YopM (COG4886), YopP (COG6026), YopR (COG6028), YopT (COG6029), YscB (COG6020), YscE (COG6019), YscG (COG6018), YscX (COG6022)
